# Cysteine and methionine metabolism - Vidua chalybeata (village indigobird)
KEGG pathway vcha00270
Organism: Vidua chalybeata (village indigobird) (Eukaryotes > Animals > Birds > Passeriformes)
Genes are placed on KEGG's reference pathway by orthology. The organism may not use every step.
Only part of this genome's gene assignments is listed here.
Class: Metabolism > Amino acid metabolism

## Methionine degradation (module M00035, partly present)
Step 1: L-Methionine => S-Adenosyl-L-methionine. Orthophosphate + Diphosphate + S-Adenosyl-L-methionine <=> ATP + L-Methionine + H2O (R00177, EC 2.5.1.6). Catalysed by S-adenosylmethionine synthetase: MAT1A (128791775), MAT2B (128795643), MAT2A (128800899).
Step 2: S-Adenosyl-L-methionine => S-Adenosyl-L-homocysteine. S-Adenosyl-L-methionine + DNA cytosine <=> S-Adenosyl-L-homocysteine + 5-Methylcytosine in DNA (R04858, EC 2.1.1.37). Catalysed by DNA (cytosine-5)-methyltransferase 3: DNMT3A (128784893).
Step 3: S-Adenosyl-L-homocysteine => L-Homocysteine. S-Adenosyl-L-homocysteine + H2O <=> Adenosine + L-Homocysteine (R00192, EC 3.13.2.1). Catalysed by adenosylhomocysteinase: AHCYL2 (128788292), AHCY (128796797), AHCYL1 (128799645).
Step 4: L-Serine + L-Homocysteine => L-Cystathionine. Reaction R01290.

## Further reactions
* S-Adenosyl-L-methionine => S-Adenosylmethioninamine. S-Adenosyl-L-methionine + H+ <=> S-Adenosylmethioninamine + CO2 (R00178, EC 4.1.1.50). Catalysed by S-adenosylmethionine decarboxylase: AMD1 (128786073).
* S-Methyl-5-thio-D-ribulose 1-phosphate => 2,3-Diketo-5-methylthiopentyl-1-phosphate. S-Methyl-5-thio-D-ribulose 1-phosphate <=> 2,3-Diketo-5-methylthiopentyl-1-phosphate + H2O (R07392, EC 4.2.1.109). Catalysed by methylthioribulose-1-phosphate dehydratase: APIP (128789373).
* 2,3-Diketo-5-methylthiopentyl-1-phosphate => 1,2-Dihydroxy-5-(methylthio)pent-1-en-3-one. 2,3-Diketo-5-methylthiopentyl-1-phosphate + H2O <=> 1,2-Dihydroxy-5-(methylthio)pent-1-en-3-one + Orthophosphate (R07395, EC 3.1.3.77). Catalysed by enolase-phosphatase E1: ENOPH1 (128787566).
* 1,2-Dihydroxy-5-(methylthio)pent-1-en-3-one => 4-Methylthio-2-oxobutanoic acid. 1,2-Dihydroxy-5-(methylthio)pent-1-en-3-one + Oxygen <=> 4-Methylthio-2-oxobutanoic acid + Formate (R07364, EC 1.13.11.54). Catalysed by 1,2-dihydroxy-3-keto-5-methylthiopentene dioxygenase: ADI1 (128784992).
* 4-Methylthio-2-oxobutanoic acid => L-Methionine. 4-Methylthio-2-oxobutanoic acid + L-Glutamate <=> L-Methionine + 2-Oxoglutarate (R07396, EC 2.6.1.5). Catalysed by tyrosine aminotransferase: TAT (128793398).
* L-Cystathionine => L-Homocysteine. L-Cystathionine + H2O <=> L-Homocysteine + Ammonia + Pyruvate (R01286, EC 4.4.1.13). Catalysed by kynurenine---oxoglutarate transaminase / cysteine-S-conjugate beta-lyase / glutamine---phenylpyruvate transaminase: KYAT1 (128798354).
* S-Adenosyl-L-methionine => S-Adenosyl-L-homocysteine. S-Adenosyl-L-methionine + Glycine <=> S-Adenosyl-L-homocysteine + Sarcosine (R00367, EC 2.1.1.20). Catalysed by glycine N-methyltransferase: GNMT (128786133).
* S-Adenosylmethioninamine => 5'-Methylthioadenosine. S-Adenosylmethioninamine + Spermidine <=> 5'-Methylthioadenosine + Spermine (R02869, EC 2.5.1.22). Catalysed by spermine synthase: SMS (128784807).
* 1,2-Dihydroxy-5-(methylthio)pent-1-en-3-one => 3-(Methylthio)propanoate. 1,2-Dihydroxy-5-(methylthio)pent-1-en-3-one + Oxygen <=> 3-(Methylthio)propanoate + Formate + CO (R07363, EC 1.13.11.53). Catalysed by 1,2-dihydroxy-3-keto-5-methylthiopentene dioxygenase: ADI1.
* L-Homocysteine => L-Methionine. Betaine + L-Homocysteine <=> N,N-Dimethylglycine + L-Methionine (R02821, EC 2.1.1.5). Catalysed by betaine-homocysteine S-methyltransferase: 128781810.
* (S)-2-Aminobutanoate => gamma-L-Glutamyl-L-2-aminobutyrate. ATP + L-Glutamate + (S)-2-Aminobutanoate <=> ADP + Orthophosphate + gamma-L-Glutamyl-L-2-aminobutyrate (R10993, EC 6.3.2.2). Catalysed by glutamate---cysteine ligase catalytic subunit: GCLC (128785666); glutamate---cysteine ligase regulatory subunit: GCLM (128792325).
* gamma-L-Glutamyl-L-2-aminobutyrate => Ophthalmate. ATP + gamma-L-Glutamyl-L-2-aminobutyrate + Glycine <=> ADP + Orthophosphate + Ophthalmate (R10994, EC 6.3.2.3). Catalysed by glutathione synthase: GSS (128796774).
* 2-Oxobutanoate <=> (S)-2-Aminobutanoate. L-Alanine + 2-Oxobutanoate <=> Pyruvate + (S)-2-Aminobutanoate (R10992, EC 2.6.1.44). Catalysed by alanine-glyoxylate transaminase / (R)-3-amino-2-methylpropionate-pyruvate transaminase: AGXT2 (128781981).
* L-Cysteine <=> Pyruvate. L-Cysteine + H2O <=> Hydrogen sulfide + Pyruvate + Ammonia (R00782, EC 4.4.1.13). Catalysed by kynurenine---oxoglutarate transaminase / cysteine-S-conjugate beta-lyase / glutamine---phenylpyruvate transaminase: KYAT1.
* 3-Sulfino-L-alanine => 3-Sulfinylpyruvate. 3-Sulfino-L-alanine + 2-Oxoglutarate <=> 3-Sulfinylpyruvate + L-Glutamate (R02619, EC 2.6.1.1). Catalysed by aspartate aminotransferase, mitochondrial: GOT2 (128793489).
* Mercaptopyruvate => 3-Mercaptolactate. 3-Mercaptolactate + NAD+ <=> Mercaptopyruvate + NADH + H+ (R03104, EC 1.1.1.27). Catalysed by L-lactate dehydrogenase: LDHB (128788708), 128789674.
* L-Cysteine <=> Mercaptopyruvate. L-Cysteine + 2-Oxoglutarate <=> Mercaptopyruvate + Glutamate (R00896, EC 2.6.1.1). Catalysed by aspartate aminotransferase, mitochondrial: GOT2.
* L-Cysteate <=> 3-Sulfopyruvate. L-Cysteate + 2-Oxoglutarate <=> 3-Sulfopyruvate + L-Glutamate (R02433, EC 2.6.1.1). Catalysed by aspartate aminotransferase, mitochondrial: GOT2.
* L-Cystine => Thiocysteine. L-Cystine + H2O <=> Pyruvate + Ammonia + Thiocysteine (R02408, EC 4.4.1.13). Catalysed by kynurenine---oxoglutarate transaminase / cysteine-S-conjugate beta-lyase / glutamine---phenylpyruvate transaminase: KYAT1.
* O-Phospho-L-serine <=> 3-Phosphonooxypyruvate. O-Phospho-L-serine + 2-Oxoglutarate <=> 3-Phosphonooxypyruvate + L-Glutamate (R04173, EC 2.6.1.52). Catalysed by phosphoserine aminotransferase: PSAT1 (128782127).
* 3-Phosphonooxypyruvate <=> 3-Phospho-D-glycerate. 3-Phospho-D-glycerate + NAD+ <=> 3-Phosphonooxypyruvate + NADH + H+ (R01513, EC 1.1.1.95). Catalysed by D-3-phosphoglycerate dehydrogenase / 2-oxoglutarate reductase: PHGDH (128792045).
* (2R)-3-Sulfolactate <=> 3-Sulfopyruvate. (2R)-3-Sulfolactate + NAD+ <=> 3-Sulfopyruvate + NADH + H+ (R07136, EC 1.1.1.37). Catalysed by malate dehydrogenase: MDH1 (128785906); malate dehydrogenase: MDH2 (128797898).
